Folate biosynthesis in Kosakonia radicincitans
Subsystem of 283686.18 (emmamglass/ProbioticsAndWomensHealth), a genome-scale metabolic model of Kosakonia radicincitans. It holds 17 reactions and 23 genes.
The model file names no subsystems; reactions are grouped by the subsystem or pathway that their identifiers have in BiGG, VMH, KEGG or MetaCyc, so a group may be only a fragment of its pathway.
Identifiers like mtuh:I917_06110 are KEGG genes, often of other species, which seem to stand in for this genome's matching genes.

- H2O + GTP => 8-amino-2,12,12-trihydroxy-4,4a,5a,6,9,10,11,11a,12,12a-decahydro-[1,3,2]dioxaphosphinino[4',5':5,6]pyrano[3,2-g]pteridine 2-oxide + PPi + H+ in the cytosol. Molybdenum Cofactor Biosynthesis Protein 1 (EC 4.1.99.18), encoded by mtuh:I917_06110 or bok:DM82_5620 or nsa:Nitsa_1860 or krd:A3780_06970.
- H2O + GTP => Formamidopyrimidine nucleoside triphosphate + H+ in the cytosol. Gtp 8,9-Hydrolase (EC 3.5.4.16), encoded by rtg:NCTC13098_02553 or euu:ADJ67_04210 or kor:AWR26_08470.
- H2O + Formamidopyrimidine nucleoside triphosphate <=> 2,5-Diaminopyrimidine nucleoside triphosphate + Formate + H+ in the cytosol. Formamidopyrimidine Nucleoside Triphosphate Amidohydrolase (EC 3.5.4.16), encoded by rtg:NCTC13098_02553 or euu:ADJ67_04210 or kor:AWR26_08470.
- 2,5-Diaminopyrimidine nucleoside triphosphate <=> 2,5-Diamino-6-(5'-triphosphoryl-3',4'-trihydroxy-2'-oxopentyl)- amino-4-oxopyrimidine in the cytosol. 2,5-Diaminopyrimidine Nucleoside Triphosphate Mutase (EC 3.5.4.16), encoded by rtg:NCTC13098_02553 or euu:ADJ67_04210 or kor:AWR26_08470.
- 2,5-Diamino-6-(5'-triphosphoryl-3',4'-trihydroxy-2'-oxopentyl)- amino-4-oxopyrimidine => H2O + 7,8-Dihydroneopterin 3'-triphosphate in the cytosol. 2-Amino-4-Hydroxy-6-(Erythro-1,2,3-Trihydroxypropyl) Dihydropteridine Triphosphate Hydrolase (EC 3.5.4.16), encoded by rtg:NCTC13098_02553 or euu:ADJ67_04210 or kor:AWR26_08470.
- 7,8-Dihydroneopterin 3'-triphosphate <=> Triphosphate + 6-Pyruvoyltetrahydropterin in the cytosol. 2-Amino-4-Hydroxy-6-(Erythro-1,2,3-Trihydroxypropyl) Dihydropteridine Triphosphate Lyase (EC 4.2.3.12), encoded by kor:AWR26_20310 or mear:Mpt1_c01770.
- H2O + 7,8-Dihydroneopterin 3'-triphosphate <=> 2-amino-4-oxo-3,4,5,6,7,8-hexahydropteridine-6-carboxylate + H+ + Acetaldehyde + Triphosphate in the cytosol. 7,8-Dihydroneopterin 3'-Triphosphate Acetaldehyde-Lyase (6-Carboxy-5,6,7,8-Tetrahydropterin And Triphosphate-Forming) (EC 4.1.2.50), encoded by kor:AWR26_20310 or mear:Mpt1_c01770.
- H2O + 7,8-Dihydroneopterin 3'-triphosphate => Dihydroneopterin phosphate + PPi + H+ in the cytosol. Dihydroneopterin triphosphate pyrophosphatase (EC 3.6.1.-, 3.6.1.67), encoded by kor:AWR26_10290.
- 3 H2O + 7,8-Dihydroneopterin 3'-triphosphate => 3 Phosphate + 2 H+ + Dihydroneopterin in the cytosol. 2-Amino-4-Hydroxy-6-(Erythro-1,2,3-Trihydroxypropyl) Dihydropteridine Triphosphate Phosphohydrolase (Alkaline Optimum) (EC 3.1.3.1), encoded by krd:A3780_04200 or bba:Bd3653 or llm:llmg_1854.
- Dihydroneopterin <=> Glycolaldehyde + 6-hydroxymethyl dihydropterin in the cytosol. Dihydroneopterin Aldolase (EC 4.1.2.25), encoded by krd:A3780_21360.
- 6-hydroxymethyl dihydropterin + ATP <=> 2-Amino-4-hydroxy-6-hydroxymethyl-7-8-dihydropteridinediphosphate + AMP + 2 H+ in the cytosol. 2-amino-4-hydroxy-6-hydroxymethyldihydropteridine diphosphokinase (EC 2.7.6.3), encoded by krd:A3780_02935.
- ABEE + 2-Amino-4-hydroxy-6-hydroxymethyl-7-8-dihydropteridinediphosphate => Dihydropteroate + PPi in the cytosol. (2-amino-4-hydroxy-7,8-dihydropteridin-6-yl)methyl-diphosphate:4-aminobenzoate 2-amino-4-hydroxydihydropteridine-6-methenyltransferase (EC 2.5.1.15), encoded by krd:A3780_22030.
- ABEE + 6-hydroxymethyl dihydropterin <=> H2O + Dihydropteroate in the cytosol. 2-Amino-4-hydroxy-6-hydroxymethyl-7,8-dihydropteridine:4- (EC 2.5.1.15), encoded by krd:A3780_22030.
- ATP + L-Glutamate + Dihydropteroate => ADP + Phosphate + H+ + Dihydrofolate in the cytosol. 7,8-dihydrofolate synthetase (EC 6.3.2.12, 6.3.2.17), encoded by krd:A3780_16065.
- L-Glutamine + Chorismate <=> L-Glutamate + ADC in the cytosol. Aminodeoxychorismate Synthase (EC 2.6.1.85), encoded by rha:RHA1_ro06665 or krd:A3780_13515 or hco:LOKO_02855 or krd:A3780_22865.
- ADC => ABEE + Pyruvate + H+ in the cytosol. Aminodeoxychorismate Lyase (EC 4.1.3.38), encoded by krd:A3780_08810.
- 2-amino-4-oxo-4,7-dihydro-3H-pyrrolo[2,3-d]pyrimidine-5-carboxylate + ATP + NH3 => 7-Cyano-7-deazaguanine + H2O + ADP + Phosphate + H+ in the cytosol. 7-carboxy-7-carbaguanine:ammonia ligase (ADP-forming) (EC 6.3.4.20), encoded by krd:A3780_04610.